Organism: Tarenaya hassleriana
Source: PlantRegMap
Method: promoter motif matches that lie in conserved elements or pass the FunTFBS conservation filter

Targets with a functional binding site (FunTFBS) (52):
LOC104799605, LOC104800644, LOC104801360, LOC104801618, LOC104802013, LOC104802778, LOC104802925, LOC104804149, LOC104804183, LOC104804662, LOC104804895, LOC104804904, LOC104806460, LOC104806473, LOC104808618, LOC104809217, LOC104810321, LOC104810870, LOC104811040, LOC104811444, LOC104811794, LOC104812579, LOC104813007, LOC104813009, LOC104813345,
LOC104813570, LOC104813700, LOC104816275, LOC104816725, LOC104816773, LOC104816837, LOC104817245, LOC104817431, LOC104817433, LOC104817671, LOC104817944, LOC104817980, LOC104819039, LOC104819254, LOC104820494, LOC104821738, LOC104822948, LOC104823259, LOC104824163, LOC104824279, LOC104825134, LOC104825154, LOC104825838, LOC104825841, LOC104826413,
LOC104826656, LOC104827718

Targets with a motif in a conserved element (101):
LOC104800862, LOC104802727, LOC104827060, LOC104819372, LOC104826983, LOC104800859, LOC104824621, LOC104813847, LOC104805180, LOC104801756, LOC104811909, LOC104809725, LOC104815769, LOC104817524, LOC104802367, LOC104798794, LOC104824248, LOC104809334, LOC104822404, LOC104814726, LOC104803072, LOC104806565, LOC104815735, LOC104826182, LOC104819168,
LOC104823990, LOC104802735, LOC104825623, LOC104826181, LOC104803324, LOC104817174, LOC104816380, LOC104826493, LOC104801177, LOC104814179, LOC104802435, LOC104824329, LOC104800092, LOC104806484, LOC104803552, LOC104814165, LOC104807660, LOC104815297, LOC104826859, LOC104826284, LOC104811470, LOC104806542, LOC104823491, LOC104805355, LOC104800287,
LOC104817404, LOC104825974, LOC104812435, LOC104808066, LOC104808499, LOC104801545, LOC104826523, LOC104825633, LOC104810820, LOC104820989, LOC104825622, LOC104811273, LOC104808059, LOC104800138, LOC104803622, LOC104822424, LOC104811230, LOC104824587, LOC104799284, LOC104812762, LOC104806981, LOC104809983, LOC104824945, LOC104803811, LOC104813168,
LOC104804690, LOC104811721, LOC104809977, LOC104805213, LOC104827657, LOC104799438, LOC104803579, LOC104827059, LOC104808215, LOC104805445, LOC104805432, LOC104825852, LOC104825645, LOC104801372, LOC104802734, LOC104826330, LOC104822103, LOC104818033, LOC104812126, LOC104824598, TRNAP-AGG, LOC104824506, LOC104806662, LOC104810740, LOC104800657,
LOC104816684

Regulon: LOC104819935 targets
Product: probable WRKY transcription factor 17
